GMP biosynthesis in Ceratocystis platani

Class: Purine metabolism. Proteins placed by automatic annotation (unreviewed entries).

Sub-pathway: GMP from XMP (L-Gln route)
Step 1 of 1: GMP synthase (glutamine-hydrolyzing) (EC 6.3.5.2). Genes: gua1 (CFO_g3630, A0A0F8AZQ3)
  XMP + L-glutamine + ATP + H2O = GMP + L-glutamate + AMP + diphosphate + 2 H(+) [RHEA:11680]
